hydroxyjasmonate sulfate biosynthesis

Organism: Arabidopsis thaliana Ler
Source: LerCyc enzyme list, placed on PMN pathways by enzyme name (computationally predicted pathway/genome database)

Identifier: PWY-6235
Synonyms: OHJA sulfate biosynthesis; hydroxyjasmonic acid sulfate biosynthesis
Pathway class: Jasmonate Biosynthesis
Linked pathways: a jasmonate -> jasmonic acid biosynthesis; (-)-jasmonate -> jasmonic acid biosynthesis
Evidence in the reference record: experimental
References: PMID 12637544

Summary (from the reference record of this pathway):
Jasmonates are an important class of compounds, related to jasmonic acid, found in many, if not all, plant species. These compounds may participate in a number of biological processes including resistance to herbivores and some pathogens, senescence, reproductive development, and protection against ozone (reviewed in [PMID 19025383, 16807821, 17513307]). Many different jasmonate precursors and jasmonate derivatives, including trans-12-hydroxyjasmonate (12-OHJA) and a 12-hydroxyjasmonate sulfate (12-OHJA sulfate) have been identified throughout the plant kingdom [PMID 17995915]. No biological activity has been attributed to the sulfated 12-OHJA derivative. Unlike the active compound, methyl JA, a 12-hydroxyjasmonate sulfate does not inhibit germination or root elongation in tomato seedlings [PMID 17995915]. Moreover, this is not likely to be a hydrolyzable storage form of hydroxyjasmonate because the Arabidopsis genome is not predicted to encode sulfatases [PMID 12637544]. The biological relevance of 12-OHJA is more ambiguous. trans-12-hydroxyjasmonate behaves the same as a 12-hydroxyjasmonate sulfate in root growth and germination assays in tomato, suggesting that it is also biologically inactive in that species [PMID 17995915]. However, 12-OHJA can induce tuber formation in potatoes. 12-OHJA also prompts distinct sets of transcriptional changes when compared to other jasmonates in tomato [PMID 17995915]. Neither of these compounds has been functionally characterized in Arabidopsis thaliana. Two enzymes are required for this biological pathway. To date, no hydroxylase capable of catalyzing the formation of trans-12-hydroxyjasmonate or an 11-hydroxyjasmonate have been identified. But, in vitro analyses have led to the indentification of an enzyme, sulfotransferase, capable of acting on both these substrates [PMID 12637544]. As seen with other aspects of the JA biosynthetic pathway, there may be multiple levels of regulation controlling the synthesis of these compounds. For example, transcript levels of the ST2A enzyme are up-regulated by its substrate, trans-12-hydroxyjasmonate indicating a possible feed-forward loop to tightly regulate the level of free 12-OHJA in Arabidopsis thaliana [PMID 12637544].

Reaction steps:
1. a jasmonate + dioxygen + NADPH + H+ => tuberonic acid + NADP+ + H2O (EC 1.14.13.dl; RXN-10450)
   no enzyme is linked to this step in the database
2. tuberonic acid + 3'-phosphoadenylyl-sulfate => adenosine 3',5'-bisphosphate + a 12-hydroxyjasmonate sulfate + H+ (EC 2.8.2; RXN-10451)
   enzyme: 12-hydroxyjasmonate sulfotransferase, encoded by GENE-AXX17_AT5G06660, GENE-AXX17_AT5G06650

Genes (2): GENE-AXX17_AT5G06660, GENE-AXX17_AT5G06650
